Pathway: Streptomycin biosynthesis - Natronoglycomyces albus
KEGG pathway nav00521
Organism: Natronoglycomyces albus (Prokaryotes > Bacteria > Actinomycetota > Natronoglycomyces)
Genes are placed on KEGG's reference pathway by orthology. The organism may not use every step.
Class: Metabolism > Biosynthesis of other secondary metabolites

[Reactions]
* dTDP-glucose => dTDP-4-oxo-6-deoxy-D-glucose. dTDP-glucose <=> dTDP-4-oxo-6-deoxy-D-glucose + H2O (R06513, EC 4.2.1.46). Catalysed by dTDP-glucose 4,6-dehydratase: JQS30_14845.
* D-Glucose 6-phosphate <=> 1D-myo-Inositol 3-phosphate (R07324, EC 5.5.1.4). Catalysed by myo-inositol-1-phosphate synthase: JQS30_16665.
* D-Glucose => D-Glucose 6-phosphate. ATP + D-Glucose <=> ADP + D-Glucose 6-phosphate (R00299, EC 2.7.1.2). Catalysed by glucokinase: JQS30_05170.
